One subsystem of EMBL GEMs Mycobacterium phlei CCUG 21000, a genome-scale metabolic model of Mycobacterium phlei CCUG 21000: 18 reactions and 12 genes.
The model file names no subsystems; reactions are grouped by the subsystem or pathway that their identifiers have in BiGG, VMH, KEGG or MetaCyc, so a group may be only a fragment of its pathway.

1. Homoserine O trans acetylase, EC 2.3.1.31
   Acetyl-CoA + L-Homoserine <=> Coenzyme A + O Acetyl L homoserine  (cytosol)
   Genes: metX or DYB71_RS05520

2. O acetylhomoserine  thiol  lyase, EC 2.5.1.49
   Hydrogen sulfide + O Acetyl L homoserine => Acetate + H+ + L-Homocysteine  (cytosol)

3. Cystathionine beta synthase, EC 4.2.1.22
   L-Homocysteine + L-Serine => L-Cystathionine + H2O  (cytosol)
   Genes: DYB71_RS20855

4. Cystathionine g lyase, EC 4.4.1.1
   L-Cystathionine + H2O => 2-Oxobutanoate + L-Cysteine + Ammonium  (cytosol)
   Genes: DYB71_RS10315

5. O-succinylhomoserine lyase (L-cysteine), EC 2.5.1.48
   L-Cysteine + O-Succinyl-L-homoserine => L-Cystathionine + H+ + Succinate  (cytosol)
   Genes: DYB71_RS10315 or (DYB71_RS22800 and DYB71_RS20840)

6. Cystathionine b-lyase, EC 4.4.1.8
   L-Cystathionine + H2O => L-Homocysteine + Ammonium + Pyruvate  (cytosol)
   Genes: DYB71_RS07465 or DYB71_RS10315

7. Homocysteine S-methyltransferase, EC 2.1.1.10
   S-Adenosyl-L-methionine + L-Homocysteine => S-Adenosyl-L-homocysteine + H+ + L-Methionine  (cytosol)
   Genes: DYB71_RS21990

8. Cytosine 5 methyltransferase, EC 2.1.1.37
   S-Adenosyl-L-methionine + Cytosine <=> S-Adenosyl-L-homocysteine + H+ + 5-Methylcytosine  (cytosol)

9. Methionine adenosyltransferase, EC 2.5.1.6
   ATP + H2O + L-Methionine => S-Adenosyl-L-methionine + Phosphate + Diphosphate  (cytosol)
   Genes: metK

10. Methionine oxidation (spontaneous)
   Hydrogen peroxide + L-Methionine => H2O + L-Methionine Sulfoxide  (cytosol)
   Genes: none (spontaneous)

11. L-methionine-S-oxide reductase, EC 1.8.4.14
   L-Methionine Sulfoxide + Reduced thioredoxin => H2O + L-Methionine + Oxidized thioredoxin  (cytosol)
   Genes: msrA

12. Methionine oxidation 2 (spontaneous)
   Hydrogen peroxide + L-Methionine => H2O + L-methionine-R-sulfoxide  (cytosol)
   Genes: none (spontaneous)

13. L-methionine-R-sulfoxide reductase, EC 1.8.4.14
   L-methionine-R-sulfoxide + Reduced thioredoxin => H2O + L-Methionine + Oxidized thioredoxin  (cytosol)
   Genes: msrB

14. Methionine synthase, EC 2.1.1.13
   5-Methyltetrahydrofolate + L-Homocysteine => H+ + L-Methionine + 5,6,7,8-Tetrahydrofolate  (cytosol)
   Genes: WP_003888209.1

15. METS, EC 2.1.1.13
   5-Methyltetrahydrofolate + L-Homocysteine => L-Methionine + 5,6,7,8-Tetrahydrofolate  (cytosol)
   Genes: WP_003888209.1

16. Homoserine O-succinyltransferase, EC 2.3.1.46
   L-Homoserine + Succinyl-CoA => Coenzyme A + O-Succinyl-L-homoserine  (cytosol)

17. O-succinylhomoserine lyase (H2S), EC 2.5.1.48
   Hydrogen sulfide + O-Succinyl-L-homoserine => H+ + L-Homocysteine + Succinate  (cytosol)
   Genes: DYB71_RS10315

18. O succinylhomoserine lyase  elimination   reversible, EC 4.2.99.9
   H2O + O-Succinyl-L-homoserine => 2-Oxobutanoate + H+ + Ammonium + Succinate  (cytosol)
   Genes: DYB71_RS10315 or (DYB71_RS22800 and DYB71_RS20840)

Subsystem: Methionine Metabolism